Organism: Isobaculum melis. Proteins placed by automatic annotation (unreviewed entries).

Member: non-specific protein-tyrosine kinase (EC 2.7.10.2). Genes: SAMN04488559_1086 (A0A1H9SL88)
  L-tyrosyl-[protein] + ATP = O-phospho-L-tyrosyl-[protein] + ADP + H(+) [RHEA:10596]

Pathway: capsule polysaccharide biosynthesis (capsule biogenesis) in Isobaculum melis.
